Pathway: Mycolic acid biosynthesis - Lachnoclostridium phytofermentans
KEGG pathway cpy00074
Organism: Lachnoclostridium phytofermentans (Prokaryotes > Bacteria > Clostridia > Lachnoclostridium)
Derived from the reference map by orthology, which does not show that the pathway is active here.
Class: Metabolism > Lipid metabolism

[Reactions]
  Malonyl-CoA + Acyl-carrier protein => Malonyl-[acyl-carrier protein]. Malonyl-CoA + Acyl-carrier protein <=> CoA + Malonyl-[acyl-carrier protein] (R01626, EC 2.3.1.39). Catalysed by [acyl-carrier-protein] S-malonyltransferase: Cphy_0516.
  Apo-[acyl-carrier protein] => Acyl-carrier protein. CoA + Apo-[acyl-carrier protein] <=> Adenosine 3',5'-bisphosphate + Acyl-carrier protein (R01625, EC 2.7.8.7). Catalysed by holo-[acyl-carrier protein] synthase: Cphy_0903.

[Other genes on the map]
  Cphy_2446: acyl carrier protein [K02078]
